Protoporphyrin-IX biosynthesis in Actinophytocola xinjiangensis

Class: Porphyrin-containing compound metabolism. Proteins placed by automatic annotation (unreviewed entries).

Sub-pathway: 5-aminolevulinate from L-glutamyl-tRNA(Glu)
Step 1 of 2: glutamyl-tRNA reductase (EC 1.2.1.70). Genes: hemA (BLA60_28155, A0A7Z1AWZ0)
  (S)-4-amino-5-oxopentanoate + tRNA(Glu) + NADP(+) = L-glutamyl-tRNA(Glu) + NADPH + H(+) [RHEA:12344]
Step 2 of 2: glutamate-1-semialdehyde 2,1-aminomutase (EC 5.4.3.8). Genes: hemL (BLA60_28195, A0A7Z0WH32)
  (S)-4-amino-5-oxopentanoate = 5-aminolevulinate [RHEA:14265]

Sub-pathway: coproporphyrinogen-III from 5-aminolevulinate
Step 1 of 4: porphobilinogen synthase (EC 4.2.1.24). Genes: BLA60_28170 (A0A7Z1AVS5)
  2 5-aminolevulinate = porphobilinogen + 2 H2O + H(+) [RHEA:24064]
Step 4 of 4: uroporphyrinogen decarboxylase (EC 4.1.1.37). Genes: hemE (BLA60_05350, A0A7Z1AZY3)
  uroporphyrinogen III + 4 H(+) = coproporphyrinogen III + 4 CO2 [RHEA:19865]
